One subsystem of EMBL GEMs Salinicoccus luteus DSM 17002, a genome-scale metabolic model of Salinicoccus luteus DSM 17002: 3 reactions and 6 genes.
The model file names no subsystems; reactions are grouped by the subsystem or pathway that their identifiers have in BiGG, VMH, KEGG or MetaCyc, so a group may be only a fragment of its pathway.

- H2O + (R)-S-Lactoylglutathione -> Reduced glutathione + H+ + D-Lactate in the cytosol. Hydroxyacylglutathione hydrolase (EC 3.1.2.6), encoded by WP_031545003.1 or WP_031545401.1.
- Dihydroxyacetone phosphate -> Methylglyoxal + Phosphate in the cytosol. Methylglyoxal synthase (EC 4.2.3.3), encoded by WP_031544820.1 or WP_031546620.1 (can also be spontaneous).
- H+ + Methylglyoxal + NADPH -> Acetol + NADP+ in the cytosol. Aldose reductase (methylglyoxal) (EC 1.1.1.-), encoded by WP_031545816.1 or WP_031547145.1.

Subsystem: Methylglyoxal Metabolism